Organism: Vanilla planifolia
Source: MapMan bin assignment (PLAZA 5.0)

Genes assigned to this bin (2):
- HPP92_003575
- HPP92_003572

MapMan bin: RNA biosynthesis > organelle machinery > RNA polymerase activities > plastid-encoded RNA polymerase (PEP) complex > essential co-factor components > component PAP3/TAC10
Identifier: 15.6.1.2.2.3
Parent bin: RNA biosynthesis > organelle machinery > RNA polymerase activities > plastid-encoded RNA polymerase (PEP) complex > essential co-factor components
